Organism: Putridiphycobacter roseus. Proteins placed by automatic annotation (unreviewed entries).

Member: 3-hydroxyacyl-CoA dehydrogenase (EC 1.1.1.35). Genes: DNU06_06185 (A0A2W1N3P7)
  a (3S)-3-hydroxyacyl-CoA + NAD(+) = a 3-oxoacyl-CoA + NADH + H(+) [RHEA:22432]

Pathway: fatty acid beta-oxidation (lipid metabolism) in Putridiphycobacter roseus.
